alpha-Linolenic acid metabolism - Halomonas beimenensis
KEGG pathway hbe00592
Organism: Halomonas beimenensis (Prokaryotes > Bacteria > other Gammaproteobacteria > Halomonas)
The steps and any description are KEGG's general ones. This genome's genes are matched to them by orthology.
Class: Metabolism > Lipid metabolism

## Reactions
- 3-Oxo-OPC8-CoA => OPC6-CoA. OPC6-CoA + Acetyl-CoA <=> CoA + 3-Oxo-OPC8-CoA (R07891, EC 2.3.1.16). Catalysed by acetyl-CoA acyltransferase: fadA (BEI_0924), BEI_2299.
- 3-Oxo-OPC6-CoA => OPC4-CoA. OPC4-CoA + Acetyl-CoA <=> CoA + 3-Oxo-OPC6-CoA (R07895, EC 2.3.1.16). Catalysed by acetyl-CoA acyltransferase: fadA, BEI_2299.
- 3-Oxo-OPC4-CoA => (+)-7-Isojasmonic acid CoA. (+)-7-Isojasmonic acid CoA + Acetyl-CoA <=> CoA + 3-Oxo-OPC4-CoA (R07899, EC 2.3.1.16). Catalysed by acetyl-CoA acyltransferase: fadA, BEI_2299.
- Phosphatidylcholine => (9Z,12Z,15Z)-Octadecatrienoic acid. Phosphatidylcholine + H2O <=> 1-Acyl-sn-glycero-3-phosphocholine + (9Z,12Z,15Z)-Octadecatrienoic acid (R07859, EC 3.1.1.4). Catalysed by phospholipase A1/A2: pldA (BEI_2307).
- Phosphatidylcholine => (9Z,12Z,15Z)-Octadecatrienoic acid. Phosphatidylcholine + H2O <=> 2-Acyl-sn-glycero-3-phosphocholine + (9Z,12Z,15Z)-Octadecatrienoic acid (R07860, EC 3.1.1.32). Catalysed by phospholipase A1/A2: pldA.
